A KEGG organism pathway
Organism: Propithecus coquereli (Coquerel's sifaka) (Eukaryotes > Animals > Mammals > Primates)
Derived from the reference map by orthology, which does not show that the pathway is active here.

## Reaction sequence 1
Step 1: 1-Phosphatidyl-D-myo-inositol => 1-Phosphatidyl-1D-myo-inositol 4-phosphate. ATP + 1-Phosphatidyl-D-myo-inositol <=> ADP + 1-Phosphatidyl-1D-myo-inositol 4-phosphate (R03361, EC 2.7.1.67). Catalysed by phosphatidylinositol 4-kinase A: PI4KA (105810191); phosphatidylinositol 4-kinase type 2: PI4K2A (105818453), PI4K2B (105826241); phosphatidylinositol 4-kinase B: PI4KB (105821910).
Step 2: 1-Phosphatidyl-1D-myo-inositol 4-phosphate => 1-Phosphatidyl-D-myo-inositol 4,5-bisphosphate. ATP + 1-Phosphatidyl-1D-myo-inositol 4-phosphate <=> ADP + 1-Phosphatidyl-D-myo-inositol 4,5-bisphosphate (R03469, EC 2.7.1.68). Catalysed by 1-phosphatidylinositol-4-phosphate 5-kinase: PIP5K1B (105808062), PIP5K1C (105811876), PIP5K1A (105821914); phosphatidylinositol-4-phosphate 5-kinase-like protein 1: PIP5KL1 (105806539).
Step 3: 1-Phosphatidyl-D-myo-inositol 4,5-bisphosphate => D-myo-Inositol 1,4,5-trisphosphate. 1-Phosphatidyl-D-myo-inositol 4,5-bisphosphate + H2O <=> D-myo-Inositol 1,4,5-trisphosphate + 1,2-Diacyl-sn-glycerol (R03435, EC 3.1.4.11). Catalysed by phosphatidylinositol phospholipase C, gamma-1: PLCG1 (105816581); phosphatidylinositol phospholipase C, delta: PLCD1 (105805456), PLCD4 (105808815), PLCD3 (105824144); phosphatidylinositol phospholipase C, beta: PLCB1 (105806167), PLCB4 (105806182), PLCB2 (105814456), PLCB3 (105827297); phosphatidylinositol phospholipase C, gamma-2: PLCG2 (105813491); phosphatidylinositol phospholipase C, epsilon: PLCE1 (105822719); phosphatidylinositol phospholipase C, zeta: PLCZ1 (105825102); phosphatidylinositol phospholipase C, eta: PLCH1 (105809120), PLCH2 (105823450).
Step 4: D-myo-Inositol 1,4,5-trisphosphate => 1D-myo-Inositol 1,3,4,5-tetrakisphosphate. ATP + D-myo-Inositol 1,4,5-trisphosphate <=> ADP + 1D-myo-Inositol 1,3,4,5-tetrakisphosphate (R03433, EC 2.7.1.127). Catalysed by 1D-myo-inositol-triphosphate 3-kinase: ITPKB (105810372), ITPKA (105814421), ITPKC (105820550).

## Reaction sequence 2
Step 1: 1D-myo-Inositol 1,3,4,5-tetrakisphosphate => 1D-myo-Inositol 1,3,4-trisphosphate. 1D-myo-Inositol 1,3,4,5-tetrakisphosphate + H2O <=> 1D-myo-Inositol 1,3,4-trisphosphate + Orthophosphate (R03430, EC 3.1.3.56). Catalysed by inositol polyphosphate 5-phosphatase INPP5A: INPP5A (105823468); inositol polyphosphate 5-phosphatase INPP5J/K: INPP5K (105817364), INPP5J (105821293).
Step 2: 1D-myo-Inositol 1,3,4-trisphosphate => D-myo-Inositol 3,4-bisphosphate. 1D-myo-Inositol 1,3,4-trisphosphate + H2O <=> D-myo-Inositol 3,4-bisphosphate + Orthophosphate (R03427, EC 3.1.3.57). Catalysed by inositol polyphosphate 1-phosphatase: INPP1 (105813282).
Step 3: D-myo-Inositol 3,4-bisphosphate => 1D-myo-Inositol 3-phosphate. D-myo-Inositol 3,4-bisphosphate + H2O <=> 1D-myo-Inositol 3-phosphate + Orthophosphate (R04372, EC 3.1.3.66). Catalysed by inositol polyphosphate-4-phosphatase: INPP4A (105808359), INPP4B (105808972).
Step 4: 1D-myo-Inositol 3-phosphate => myo-Inositol. 1D-myo-Inositol 3-phosphate + H2O <=> myo-Inositol + Orthophosphate (R01187, EC 3.1.3.25). Catalysed by myo-inositol-1(or 4)-monophosphatase: IMPA2 (105814874), 105825426, 105825427.

## Reaction sequence 3
Step 1: 1D-myo-Inositol 1,3,4-trisphosphate => 1D-myo-Inositol 1,3,4,6-tetrakisphosphate. ATP + 1D-myo-Inositol 1,3,4-trisphosphate <=> ADP + 1D-myo-Inositol 1,3,4,6-tetrakisphosphate (R03429, EC 2.7.1.159). Catalysed by inositol-1,3,4-trisphosphate 5/6-kinase / inositol-tetrakisphosphate 1-kinase: 105819060.
Step 2: 1D-myo-Inositol 1,3,4,6-tetrakisphosphate => 1D-myo-Inositol 1,3,4,5,6-pentakisphosphate. ATP + 1D-myo-Inositol 1,3,4,6-tetrakisphosphate <=> ADP + 1D-myo-Inositol 1,3,4,5,6-pentakisphosphate (R03478, EC 2.7.1.140). Catalysed by inositol-polyphosphate multikinase: IPMK (105820821).
Step 3: 1D-myo-Inositol 1,3,4,5,6-pentakisphosphate => Phytic acid. Phytic acid + ADP <=> 1D-myo-Inositol 1,3,4,5,6-pentakisphosphate + ATP (R05202, EC 2.7.1.158). Catalysed by inositol-pentakisphosphate 2-kinase: IPPK (105816429).

## Further reactions
  1-Phosphatidyl-D-myo-inositol => Inositol 1-phosphate. 1-Phosphatidyl-D-myo-inositol + H2O <=> Inositol 1-phosphate + 1,2-Diacyl-sn-glycerol (R03332, EC 3.1.4.11). Catalysed by phosphatidylinositol phospholipase C, gamma-1: PLCG1; phosphatidylinositol phospholipase C, delta: PLCD1, PLCD4, PLCD3; phosphatidylinositol phospholipase C, beta: PLCB1, PLCB4, PLCB2, PLCB3; phosphatidylinositol phospholipase C, gamma-2: PLCG2; phosphatidylinositol phospholipase C, epsilon: PLCE1; phosphatidylinositol phospholipase C, zeta: PLCZ1; phosphatidylinositol phospholipase C, eta: PLCH1, PLCH2.
  Inositol 1-phosphate => myo-Inositol. Inositol 1-phosphate + H2O <=> myo-Inositol + Orthophosphate (R01185, EC 3.1.3.25). Catalysed by myo-inositol-1(or 4)-monophosphatase: IMPA2, 105825426, 105825427.
  3-Oxopropanoate => Acetyl-CoA. 3-Oxopropanoate + CoA + NAD+ <=> Acetyl-CoA + CO2 + NADH + H+ (R00705, EC 1.2.1.18, 1.2.1.27). Catalysed by malonate-semialdehyde dehydrogenase (acetylating) / methylmalonate-semialdehyde dehydrogenase: ALDH6A1 (105819880).
  3-Oxopropanoate => Acetyl-CoA. 3-Oxopropanoate + CoA + NADP+ <=> Acetyl-CoA + CO2 + NADPH + H+ (R00706, EC 1.2.1.18). Catalysed by malonate-semialdehyde dehydrogenase (acetylating) / methylmalonate-semialdehyde dehydrogenase: ALDH6A1.
  Glycerone phosphate => D-Glyceraldehyde 3-phosphate. D-Glyceraldehyde 3-phosphate <=> Glycerone phosphate (R01015, EC 5.3.1.1). Catalysed by triosephosphate isomerase (TIM): TPI1 (105805042).
  myo-Inositol => D-Glucuronate. myo-Inositol + Oxygen <=> D-Glucuronate + H2O (R01184, EC 1.13.99.1). Catalysed by inositol oxygenase: MIOX (105813914).
  myo-Inositol => 1-Phosphatidyl-D-myo-inositol. CDP-diacylglycerol + myo-Inositol <=> CMP + 1-Phosphatidyl-D-myo-inositol (R01802, EC 2.7.8.11). Catalysed by CDP-diacylglycerol--inositol 3-phosphatidyltransferase: CDIPT (105823126).
  1-Phosphatidyl-D-myo-inositol => 1-Phosphatidyl-1D-myo-inositol 3-phosphate. ATP + 1-Phosphatidyl-D-myo-inositol <=> ADP + 1-Phosphatidyl-1D-myo-inositol 3-phosphate (R03362, EC 2.7.1.137, 2.7.1.154). Catalysed by phosphatidylinositol 3-kinase: PIK3C3 (105827070); phosphatidylinositol-4-phosphate 3-kinase: PIK3C2A (105818390), PIK3C2B (105821220), PIK3C2G (105825095).
  1-Phosphatidyl-1D-myo-inositol 3-phosphate => 1-Phosphatidyl-D-myo-inositol. 1-Phosphatidyl-1D-myo-inositol 3-phosphate + H2O <=> 1-Phosphatidyl-D-myo-inositol + Orthophosphate (R03363, EC 3.1.3.64, 3.1.3.67). Catalysed by myotubularin: MTM1 (105821624); phosphatidylinositol-3,4,5-trisphosphate 3-phosphatase and dual-specificity protein phosphatase PTEN: PTEN (105822702).
  Phosphatidylinositol-3,4,5-trisphosphate => 1-Phosphatidyl-D-myo-inositol 4,5-bisphosphate. Phosphatidylinositol-3,4,5-trisphosphate + H2O <=> 1-Phosphatidyl-D-myo-inositol 4,5-bisphosphate + Orthophosphate (R04513, EC 3.1.3.67). Catalysed by phosphatidylinositol-3,4,5-trisphosphate 3-phosphatase and dual-specificity protein phosphatase PTEN: PTEN.
  1-Phosphatidyl-D-myo-inositol 4,5-bisphosphate => 1-Phosphatidyl-1D-myo-inositol 4-phosphate. 1-Phosphatidyl-D-myo-inositol 4,5-bisphosphate + H2O <=> 1-Phosphatidyl-1D-myo-inositol 4-phosphate + Orthophosphate (R04404, EC 3.1.3.36). Catalysed by inositol polyphosphate 5-phosphatase INPP5B/F: INPP5B (105812271), OCRL (105817699); inositol polyphosphate 5-phosphatase INPP5E: INPP5E (105818699); synaptojanin: SYNJ2 (105812411), SYNJ1 (105820778).
  1-Phosphatidyl-1D-myo-inositol 4-phosphate => 1-Phosphatidyl-1D-myo-inositol 3,4-bisphosphate. ATP + 1-Phosphatidyl-1D-myo-inositol 4-phosphate <=> ADP + 1-Phosphatidyl-1D-myo-inositol 3,4-bisphosphate (R05795, EC 2.7.1.154). Catalysed by phosphatidylinositol-4-phosphate 3-kinase: PIK3C2A, PIK3C2B, PIK3C2G.
  1-Phosphatidyl-1D-myo-inositol 3,4-bisphosphate => 1-Phosphatidyl-1D-myo-inositol 3-phosphate. 1-Phosphatidyl-1D-myo-inositol 3,4-bisphosphate + H2O <=> 1-Phosphatidyl-1D-myo-inositol 3-phosphate + Orthophosphate (R07299, EC 3.1.3.66). Catalysed by inositol polyphosphate-4-phosphatase: INPP4A, INPP4B.
  1-Phosphatidyl-1D-myo-inositol 3-phosphate => 1-Phosphatidyl-1D-myo-inositol 3,5-bisphosphate. ATP + 1-Phosphatidyl-1D-myo-inositol 3-phosphate <=> ADP + 1-Phosphatidyl-1D-myo-inositol 3,5-bisphosphate (R05802, EC 2.7.1.150). Catalysed by 1-phosphatidylinositol-3-phosphate 5-kinase: PIKFYVE (105823912).
  1-Phosphatidyl-1D-myo-inositol 3,5-bisphosphate => 1-Phosphatidyl-1D-myo-inositol 5-phosphate. 1-Phosphatidyl-1D-myo-inositol 3,5-bisphosphate + H2O <=> 1-Phosphatidyl-1D-myo-inositol 5-phosphate + Orthophosphate (R10928, EC 3.1.3.95). Catalysed by myotubularin: MTM1; myotubularin-related protein 1/2: MTMR1 (105821625), MTMR2 (105822997); myotubularin-related protein 3/4: MTMR3 (105810215), MTMR4 (105813676); myotubularin-related protein 6/7/8: MTMR8 (105809410), MTMR6 (105814800), MTMR7 (105825200); myotubularin-related protein 14: MTMR14 (105812594).
  1-Phosphatidyl-1D-myo-inositol 5-phosphate => 1-Phosphatidyl-D-myo-inositol 4,5-bisphosphate. ATP + 1-Phosphatidyl-1D-myo-inositol 5-phosphate <=> ADP + 1-Phosphatidyl-D-myo-inositol 4,5-bisphosphate (R05803, EC 2.7.1.149). Catalysed by 1-phosphatidylinositol-5-phosphate 4-kinase: PIP4K2A (105810437), PIP4K2C (105818325), PIP4K2B (105825145).
  1-Phosphatidyl-D-myo-inositol 4,5-bisphosphate => Phosphatidylinositol-3,4,5-trisphosphate. ATP + 1-Phosphatidyl-D-myo-inositol 4,5-bisphosphate <=> ADP + Phosphatidylinositol-3,4,5-trisphosphate (R04545, EC 2.7.1.153). Catalysed by phosphatidylinositol-4,5-bisphosphate 3-kinase catalytic subunit alpha/beta/delta: PIK3CA (105806240), PIK3CD (105824997), PIK3CB (105826540); phosphatidylinositol-4,5-bisphosphate 3-kinase catalytic subunit gamma: PIK3CG (105815179).
  Phosphatidylinositol-3,4,5-trisphosphate => 1-Phosphatidyl-1D-myo-inositol 3,4-bisphosphate. Phosphatidylinositol-3,4,5-trisphosphate + H2O <=> 1-Phosphatidyl-1D-myo-inositol 3,4-bisphosphate + Orthophosphate (R09827, EC 3.1.3.36, 3.1.3.86). Catalysed by inositol polyphosphate 5-phosphatase INPP5B/F: INPP5B, OCRL; phosphatidylinositol-3,4,5-trisphosphate 5-phosphatase 1: INPP5D (105822348); phosphatidylinositol-3,4,5-trisphosphate 5-phosphatase 2: INPPL1 (105811501); inositol polyphosphate 5-phosphatase INPP5E: INPP5E; synaptojanin: SYNJ2, SYNJ1.
  1-Phosphatidyl-1D-myo-inositol 3,5-bisphosphate => 1-Phosphatidyl-1D-myo-inositol 3-phosphate. 1-Phosphatidyl-1D-myo-inositol 3,5-bisphosphate + H2O <=> 1-Phosphatidyl-1D-myo-inositol 3-phosphate + Orthophosphate (R12124, EC 3.1.3.-). Catalysed by phosphatidylinositol 3,5-bisphosphate 5-phosphatase: FIG4 (105815880).
  1-Phosphatidyl-1D-myo-inositol 4-phosphate => 1-Phosphatidyl-D-myo-inositol. 1-Phosphatidyl-1D-myo-inositol 4-phosphate + H2O <=> 1-Phosphatidyl-D-myo-inositol + Orthophosphate (R11680, EC 3.1.3.-). Catalysed by phosphatidylinositol 4-phosphatase: SACM1L (105823816); phosphatidylinositol 4-phosphatase: INPP5F (105808702).
  D-myo-Inositol 1,4,5-trisphosphate => 1D-myo-Inositol 1,4-bisphosphate. D-myo-Inositol 1,4,5-trisphosphate + H2O <=> 1D-myo-Inositol 1,4-bisphosphate + Orthophosphate (R03394, EC 3.1.3.56). Catalysed by inositol polyphosphate 5-phosphatase INPP5A: INPP5A; inositol polyphosphate 5-phosphatase INPP5J/K: INPP5K, INPP5J.
  1D-myo-Inositol 1,4-bisphosphate => myo-Inositol 4-phosphate. 1D-myo-Inositol 1,4-bisphosphate + H2O <=> myo-Inositol 4-phosphate + Orthophosphate (R03393, EC 3.1.3.57). Catalysed by inositol polyphosphate 1-phosphatase: INPP1.
  myo-Inositol 4-phosphate => myo-Inositol. myo-Inositol 4-phosphate + H2O <=> myo-Inositol + Orthophosphate (R01186, EC 3.1.3.25). Catalysed by myo-inositol-1(or 4)-monophosphatase: IMPA2, 105825426, 105825427.
  D-myo-Inositol 1,4,5-trisphosphate => 1D-myo-Inositol 1,4,5,6-tetrakisphosphate. ATP + D-myo-Inositol 1,4,5-trisphosphate <=> ADP + 1D-myo-Inositol 1,4,5,6-tetrakisphosphate (R05800, EC 2.7.1.151). Catalysed by inositol-polyphosphate multikinase: IPMK.
  1D-myo-Inositol 1,4,5,6-tetrakisphosphate => 1D-myo-Inositol 1,3,4,5,6-pentakisphosphate. ATP + 1D-myo-Inositol 1,4,5,6-tetrakisphosphate <=> ADP + 1D-myo-Inositol 1,3,4,5,6-pentakisphosphate (R05801, EC 2.7.1.151). Catalysed by inositol-polyphosphate multikinase: IPMK.
  1D-myo-Inositol 1,3,4,5-tetrakisphosphate => D-myo-Inositol 1,4,5-trisphosphate. 1D-myo-Inositol 1,3,4,5-tetrakisphosphate + H2O <=> D-myo-Inositol 1,4,5-trisphosphate + Orthophosphate (R03434, EC 3.1.3.62). Catalysed by multiple inositol-polyphosphate phosphatase / 2,3-bisphosphoglycerate 3-phosphatase: MINPP1 (105822734).
  1D-myo-Inositol 1,3,4-trisphosphate => 1D-myo-Inositol 1,3,4,5-tetrakisphosphate. ATP + 1D-myo-Inositol 1,3,4-trisphosphate <=> ADP + 1D-myo-Inositol 1,3,4,5-tetrakisphosphate (R03428, EC 2.7.1.159). Catalysed by inositol-1,3,4-trisphosphate 5/6-kinase / inositol-tetrakisphosphate 1-kinase: 105819060.
  Phytic acid => 1-Diphosinositol pentakisphosphate. ATP + Phytic acid <=> ADP + 1-Diphosinositol pentakisphosphate (R05799, EC 2.7.4.24). Catalysed by inositol-hexakisphosphate/diphosphoinositol-pentakisphosphate 1-kinase: PPIP5K2 (105807622), PPIP5K1 (105814394).
  1-Diphosinositol pentakisphosphate => 1D-myo-Inositol 1,5-bis(diphosphate) 2,3,4,6-tetrakisphosphate. ATP + 1-Diphosinositol pentakisphosphate <=> ADP + 1D-myo-Inositol 1,5-bis(diphosphate) 2,3,4,6-tetrakisphosphate (R10548, EC 2.7.4.21). Catalysed by inositol-hexakisphosphate 5-kinase: IP6K2 (105805434), IP6K1 (105805552), IP6K3 (105821664).
  Phytic acid => 5-PP-InsP5. ATP + Phytic acid <=> ADP + 5-PP-InsP5 (R09087, EC 2.7.4.21). Catalysed by inositol-hexakisphosphate 5-kinase: IP6K2, IP6K1, IP6K3.
  5-PP-InsP5 => 1D-myo-Inositol 1,5-bis(diphosphate) 2,3,4,6-tetrakisphosphate. ATP + 5-PP-InsP5 <=> ADP + 1D-myo-Inositol 1,5-bis(diphosphate) 2,3,4,6-tetrakisphosphate (R08964, EC 2.7.4.24). Catalysed by inositol-hexakisphosphate/diphosphoinositol-pentakisphosphate 1-kinase: PPIP5K2, PPIP5K1.
  D-myo-Inositol 1,3-bisphosphate => Inositol 1-phosphate. D-myo-Inositol 1,3-bisphosphate + H2O <=> Inositol 1-phosphate + Orthophosphate (R03330, EC 3.1.3.64). Catalysed by myotubularin: MTM1.
  1D-myo-Inositol 3,4,5,6-tetrakisphosphate <=> 1D-myo-Inositol 1,3,4,5,6-pentakisphosphate. ATP + 1D-myo-Inositol 3,4,5,6-tetrakisphosphate <=> ADP + 1D-myo-Inositol 1,3,4,5,6-pentakisphosphate (R03479, EC 2.7.1.134). Catalysed by inositol-1,3,4-trisphosphate 5/6-kinase / inositol-tetrakisphosphate 1-kinase: 105819060.
  D-Glucose 6-phosphate <=> 1D-myo-Inositol 3-phosphate (R07324, EC 5.5.1.4). Catalysed by myo-inositol-1-phosphate synthase: ISYNA1 (105818140).

This pathway is Inositol phosphate metabolism - Propithecus coquereli (Coquerel's sifaka).
KEGG pathway pcoq00562
Class: Metabolism > Carbohydrate metabolism

## Modules complete in this genome
  Inositol phosphate metabolism, PI=> PIP2 => Ins(1,4,5)P3 => Ins(1,3,4,5)P4 (M00130)
  Inositol phosphate metabolism, Ins(1,3,4,5)P4 => Ins(1,3,4)P3 => myo-inositol (M00131)
  Inositol phosphate metabolism, Ins(1,3,4)P3 => phytate (M00132)
